MapMan bin: RNA biosynthesis > transcriptional regulation > transcriptional repression > PPD-KIX repressor complex
Species: Micromonas commoda
Database: MapMan bin assignment (PLAZA 5.0)
Identifier: 15.5.51.7
Parent bin: RNA biosynthesis > transcriptional regulation > transcriptional repression
Child terms with annotated genes: RNA biosynthesis > transcriptional regulation > transcriptional repression > PPD-KIX repressor complex > component KIX (1)

RNA biosynthesis > transcriptional regulation > transcriptional repression > PPD-KIX repressor complex > component KIX (1):
MCO03G119
